Path2Models BMID000000140699: Methane metabolism
Organism: Micromonospora sp. (strain L5)
34 reactions and 77 genes.
The model assigns no subsystems; reactions are grouped by the KEGG pathway of their KEGG reaction, so a group may be only a fragment of its pathway. Arrows are two-way because the pipeline did not curate directions.

1. D-fructose-1,6-bisphosphate D-glyceraldehyde-3-phosphate-lyase (glycerone-phosphate-forming) (MNXR2184_i), EC 4.1.2.13
   D-fructofuranose 1,6-bisphosphate(4-) ⇌ D-glyceraldehyde 3-phosphate + glycerone phosphate  (intracellular)
   Genes: ML5_0170 or MetaCyc_GHVN_174_MONOMER

2. ATP:D-fructose-6-phosphate 1-phosphotransferase (MNXR39694_i), EC 2.7.1.11
   H(+) + D-fructofuranose 1,6-bisphosphate(4-) + ADP ⇌ ATP + beta-D-fructofuranose 6-phosphate(2-)  (intracellular)
   Genes: ML5_3770 or ML5_1113 or MetaCyc_GHVN_3825_MONOMER

3. D-Fructose-1,6-bisphosphate 1-phosphohydrolase (MNXR39683_i), EC 3.1.3.11
   H2O + D-fructofuranose 1,6-bisphosphate(4-) ⇌ beta-D-fructofuranose 6-phosphate(2-) + phosphate  (intracellular)
   Genes: ML5_1113 or ML5_3770 or MetaCyc_GHVN_1129_MONOMER

4. 3-Phosphoserine:2-oxoglutarate aminotransferase (MNXR32268_i), EC 2.6.1.52
   2-oxoglutarate + O-phospho-L-serine ⇌ 3-phospho-hydroxypyruvate + L-glutamate  (intracellular)
   Genes: ML5_0705 or MetaCyc_GHVN_718_MONOMER

5. 3-Phospho-D-glycerate:NAD+ 2-oxidoreductase (MNXR4184_i), EC 1.1.1.95
   H(+) + NADH(2-) + 3-phospho-hydroxypyruvate ⇌ 3-phospho-D-glycerate + NAD(+)  (intracellular)
   Genes: ML5_1551 or MetaCyc_GHVN_1575_MONOMER

6. 2-Phospho-D-glycerate 2,3-phosphomutase (MNXR4195_i), EC 5.4.2.1, 5.4.2.4
   3-phospho-D-glycerate ⇌ 2-phospho-D-glycerate  (intracellular)
   Genes: ML5_2698 or ML5_2821 or ML5_3427 or ML5_5280 or MetaCyc_GHVN_320_MONOMER or MetaCyc_GHVN_2739_MONOMER or MetaCyc_GHVN_3478_MONOMER or MetaCyc_GHVN_3694_MONOMER or MetaCyc_GHVN_4988_MONOMER or MetaCyc_GHVN_5339_MONOMER or MetaCyc_GHVN_5540_MONOMER or MetaCyc_GHVN_2862_MONOMER

7. 2-phospho-D-glycerate hydro-lyase (phosphoenolpyruvate-forming) (MNXR1898_i), EC 4.2.1.11
   H2O + phosphoenolpyruvate ⇌ 2-phospho-D-glycerate  (intracellular)
   Genes: ML5_1134 or MetaCyc_GHVN_1151_MONOMER

8. (S)-malate:NAD+ oxidoreductase (MNXR3464_i), EC 1.1.1.299, 1.1.1.37, 1.1.1.38
   H(+) + NADH(2-) + oxaloacetate ⇌ NAD(+) + (S)-malate  (intracellular)
   Genes: ML5_0476

9. Formate:NAD+ oxidoreductase (MNXR2200_i), EC 1.2.1.2
   formate + NAD(+) ⇌ NADH(2-) + CO(2)  (intracellular)
   Genes: ML5_5155 or ML5_5156 or MetaCyc_GHVN_5214_MONOMER

10. phosphate:oxaloacetate carboxy-lyase (adding phosphate;phosphoenolpyruvate-forming) (MNXR4381_i), EC 4.1.1.31
   H(+) + oxaloacetate + phosphate ⇌ CO(2) + H2O + phosphoenolpyruvate  (intracellular)
   Genes: ML5_1124 or ML5_1097

11. carbon-monoxide,water:ferredoxin oxidoreductase (MNXR8397_i), EC 1.2.7.4
   CO(2) + reduced ferredoxin ⇌ oxidized ferredoxin + H2O + carbon monoxide(1+)  (intracellular)
   Genes: ML5_2022 or ML5_2023 or ML5_2024

12. carbon monoxide dehydrogenase/acetyl-CoA synthase (CODH/ACS) (MNXR18594_i), EC 1.2.7.4, 1.2.99.2, 2.1.1.245, 2.3.1.-, 2.3.1.169
   H(+) + acetyl-CoA(4-) + 5,6,7,8-tetrahydromethanopterin(3-) ⇌ CoA + 5-methyl-5,6,7,8-tetrahydromethanopterin + carbon monoxide(1+)  (intracellular)
   Genes: ML5_2022 or ML5_2023 or ML5_2024

13. 5,10-Methylenetetrahydromethanopterin:coenzyme-F420 oxidoreductase (MNXR6987_i), EC 1.5.99.11
   H(+) + reduced coenzyme F420 + 5,10-methylenetetrahydromethanopterin(3-) ⇌ H(+) + 5-methyl-5,6,7,8-tetrahydromethanopterin + coenzyme gamma-F420-2(4-)  (intracellular)
   Genes: ML5_2085

14. L-glutamate:coenzyme F420-1 ligase (GDP-forming) (MNXR55557_i), EC 6.3.2.34
   H(+) + coenzyme F420-1(3-) + GTP + L-glutamate ⇌ H(+) + GDP(2-) + coenzyme gamma-F420-2(4-) + phosphate  (intracellular)
   Genes: ML5_1199

15. L-glutamate:coenzyme F420-0 ligase (GDP-forming) (MNXR55556_i), EC 6.3.2.31
   H(+) + F420-0(2-) + GTP + L-glutamate ⇌ H(+) + coenzyme F420-1(3-) + GDP(2-) + phosphate  (intracellular)
   Genes: ML5_1199

16. pyruvate:ferredoxin 2-oxidoreductase (CoA-acetylating) (MNXR56605_i), EC 1.2.7.-, 1.2.7.1
   H(+) + CO(2) + reduced ferredoxin + acetyl-CoA(4-) ⇌ CoA + oxidized ferredoxin + pyruvate  (intracellular)
   Genes: ML5_0130 or ML5_0131 or ML5_0132 or ML5_1061 or ML5_1527 or ML5_2500 or ML5_3231 or ML5_3232 or ML5_3594 or ML5_3701 or ML5_4912 or ML5_4913 or ML5_4944 or ML5_4945 or ML5_4946 or ML5_5745

17. ATP:pyruvate,water phosphotransferase (MNXR4414_i), EC 2.7.9.2
   H2O + pyruvate + ATP ⇌ 2 H(+) + AMP + phosphoenolpyruvate + phosphate  (intracellular)
   Genes: ML5_4711 or ML5_3902

18. formate:NADP+ oxidoreductase (MNXR6148_i), EC 1.2.1.2, 1.2.1.43
   formate + NADP(+) ⇌ CO(2) + NADPH  (intracellular)
   Genes: ML5_5155 or ML5_5156 or MetaCyc_GHVN_5214_MONOMER

19. S-(hydroxymethyl)glutathione dehydrogenase (MNXR2062_i), EC 1.-.-.-, 1.1.1.284
   H(+) + NADH(2-) + S-formylglutathionate(1-) ⇌ S-(hydroxymethyl)glutathione(1-) + NAD(+)  (intracellular)
   Genes: ML5_2392

20. S-(hydroxymethyl)glutathione synthase (MNXR2064_i), EC 4.4.1.22
   formaldehyde + glutathione ⇌ S-(hydroxymethyl)glutathione(1-)  (intracellular)

21. methanol:NAD+ oxidoreductase (MNXR640_i), EC 1.1.1.244
   H(+) + NADH(2-) + formaldehyde ⇌ methanol + NAD(+)  (intracellular)
   Genes: ML5_2151 or ML5_4699

22. Methanol:oxygen oxidereductase (MNXR10335_i), EC 1.1.3.13
   hydrogen peroxide + formaldehyde ⇌ methanol + dioxygen  (intracellular)
   Genes: ML5_2151 or ML5_4699

23. methanol:ferricytochrome-c oxidoreductase (MNXR14745_i), EC 1.1.2.7
   2 H(+) + 2 ferrocytochrome c + formaldehyde ⇌ methanol + 2 ferricytochrome c  (intracellular)
   Genes: ML5_2151 or ML5_4699

24. acetyl-CoA:phosphate acetyltransferase (MNXR4502_i), EC 2.3.1.8
   CoA + acetyl phosphate(2-) ⇌ acetyl-CoA(4-) + phosphate  (intracellular)
   Genes: ML5_3066 or MetaCyc_GHVN_3109_MONOMER

25. Acetate:CoA ligase (AMP-forming) (MNXR453_i), EC 6.2.1.1
   diphosphate(3-) + AMP + acetyl-CoA(4-) ⇌ CoA + acetate + ATP  (intracellular)
   Genes: ML5_0403 or MetaCyc_GHVN_411_MONOMER

26. ATP:acetate phosphotransferase (MNXR390_i), EC 2.7.2.1, 2.7.2.15
   acetyl phosphate(2-) + ADP ⇌ acetate + ATP  (intracellular)
   Genes: ML5_3065 or MetaCyc_GHVN_3108_MONOMER

27. (R)-2-phospho-3-sulfolactate phosphohydrolase (MNXR4481_i), EC 3.1.3.71
   (2R)-2-O-phosphonato-3-sulfonatolactate(4-) + H2O ⇌ (R)-3-sulfolactate + phosphate  (intracellular)
   Genes: ML5_0198

28. (2S)-lactyl-2-diphospho-5'-guanosine:7,8-didemethyl-8-hydroxy-5-deazariboflavin lactylphosphotransferase (MNXR3262_i), EC 2.7.8.28
   H(+) + GMP(3-) + F420-0(2-) ⇌ 7,8-didemethyl-8-hydroxy-5-deazariboflavin + L-lactyl-2-diphospho-5'-guanosine  (intracellular)
   Genes: ML5_1200 or MetaCyc_GHVN_1218_MONOMER

29. 4-hydroxyphenylpyruvate:5-amino-6-(D-ribitylamino)uracil 4-hydroxybenzyltransferase (MNXR9048_i), EC 2.5.1.77
   3 H(+) + NH4(+) + 7,8-didemethyl-8-hydroxy-5-deazariboflavin + oxalate(2-) + 2 5'-deoxyadenosine + 2 L-methionine zwitterion ⇌ H(+) + 3-(4-hydroxyphenyl)pyruvate + 2 S-adenosyl-L-methionine + H2O + 5-amino-6-(D-ribitylamino)uracil  (intracellular)
   Genes: MetaCyc_GHVN_1220_MONOMER

30. GTP:2-phospho-L-lactate guanylyltransferase (MNXR3325_i), EC 2.7.7.68
   H(+) + (2S)-2-phospholactate + GTP ⇌ diphosphate(3-) + L-lactyl-2-diphospho-5'-guanosine  (intracellular)
   Genes: ML5_1581 or MetaCyc_GHVN_1608_MONOMER

31. O-phospho-L-serine phosphohydrolase (MNXR4486_i), EC 3.1.3.2, 3.1.3.26, 3.1.3.3, 3.1.3.8
   H2O + O-phospho-L-serine ⇌ L-serine + phosphate  (intracellular)

32. 5,10-Methylenetetrahydrofolate:glycine hydroxymethyltransferase (MNXR2619_i), EC 2.1.2.1
   (6R)-5,10-methylenetetrahydrofolate + H2O + glycine ⇌ L-serine + (6S)-5,6,7,8-tetrahydrofolate  (intracellular)
   Genes: ML5_3170 or ML5_4368 or ML5_4926 or ML5_3704 or ML5_4366 or MetaCyc_GHVN_558_MONOMER or MetaCyc_GHVN_3215_MONOMER or MetaCyc_GHVN_4425_MONOMER or MetaCyc_GHVN_4983_MONOMER

33. 5,10-methylenetetrahydromethanopterin:glycine hydroxymethyltransferase (MNXR18595_i), EC 2.1.2.-, 2.1.2.1
   H2O + glycine + 5,10-methylenetetrahydromethanopterin(3-) ⇌ L-serine + 5,6,7,8-tetrahydromethanopterin(3-)  (intracellular)
   Genes: ML5_3170 or ML5_4368 or ML5_4926

34. L-Serine:glyoxylate aminotransferase (MNXR5465_i), EC 2.6.1.45
   L-serine + glyoxylate ⇌ glycine + 3-hydroxypyruvate  (intracellular)
   Genes: ML5_3170 or ML5_4368 or ML5_4926

Genes: ML5_0170, MetaCyc_GHVN_174_MONOMER, ML5_1134, MetaCyc_GHVN_1151_MONOMER, ML5_2698, ML5_2821, ML5_3427, ML5_5280, MetaCyc_GHVN_320_MONOMER, MetaCyc_GHVN_2739_MONOMER, MetaCyc_GHVN_3478_MONOMER, MetaCyc_GHVN_3694_MONOMER, MetaCyc_GHVN_4988_MONOMER, MetaCyc_GHVN_5339_MONOMER, MetaCyc_GHVN_5540_MONOMER, MetaCyc_GHVN_2862_MONOMER, ML5_3770, ML5_1113, MetaCyc_GHVN_3825_MONOMER, MetaCyc_GHVN_1129_MONOMER, ML5_0403, MetaCyc_GHVN_411_MONOMER, ML5_0476, ML5_1551, MetaCyc_GHVN_1575_MONOMER, ML5_0705, MetaCyc_GHVN_718_MONOMER, ML5_3170, ML5_4368, ML5_4926, ML5_3704, ML5_4366, MetaCyc_GHVN_558_MONOMER, MetaCyc_GHVN_3215_MONOMER, MetaCyc_GHVN_4425_MONOMER, MetaCyc_GHVN_4983_MONOMER, ML5_3066, MetaCyc_GHVN_3109_MONOMER, ML5_3065, MetaCyc_GHVN_3108_MONOMER, ML5_1124, ML5_1097, ML5_4711, ML5_3902, ML5_5155, ML5_5156, MetaCyc_GHVN_5214_MONOMER, ML5_2022, ML5_2023, ML5_2024, ML5_2392, ML5_2085, ML5_0198, ML5_1200, MetaCyc_GHVN_1218_MONOMER, ML5_1581, MetaCyc_GHVN_1608_MONOMER, ML5_1199, ML5_2151, ML5_4699, ML5_0130, ML5_0131, ML5_0132, ML5_1061, ML5_1527, ML5_2500, ML5_3231, ML5_3232, ML5_3594, ML5_3701, ML5_4912, ML5_4913, ML5_4944, ML5_4945, ML5_4946, ML5_5745, MetaCyc_GHVN_1220_MONOMER